Phenylalanine, tyrosine and tryptophan biosynthesis in Archaeoglobus veneficus SNP6
Subsystem of KBase model GCF_000194625.1, a genome-scale metabolic model of Archaeoglobus veneficus SNP6. It holds 18 reactions and 16 genes.
The model file names no subsystems; reactions are grouped by the subsystem or pathway that their identifiers have in BiGG, VMH, KEGG or MetaCyc, so a group may be only a fragment of its pathway.

- ATP + Shikimate <=> ADP + H+ + 3-phosphoshikimate in the cytosol. ATP:shikimate 3-phosphotransferase (EC 2.7.1.71), encoded by ARCVE_RS09615. KEGG R02412.
- Phosphoenolpyruvate + 3-phosphoshikimate <=> Phosphate + 5-O--1-Carboxyvinyl-3-phosphoshikimate in the cytosol. Phosphoenolpyruvate:3-phosphoshikimate 5-O-(1-carboxyvinyl)-transferase (EC 2.5.1.19), encoded by aroA. KEGG R03460.
- 5-O--1-Carboxyvinyl-3-phosphoshikimate => Phosphate + Chorismate in the cytosol. 5-O-(1-Carboxyvinyl)-3-phosphoshikimate phosphate-lyase (chorismate-forming) (EC 4.2.3.5), encoded by aroC. KEGG R01714.
- L-Glutamine + Chorismate => Pyruvate + L-Glutamate + H+ + Anthranilate in the cytosol. Chorismate pyruvate-lyase (amino-accepting) (EC 4.1.3.27), encoded by ARCVE_RS10130 and ARCVE_RS10125. KEGG R00986.
- Anthranilate + PRPP => PPi + H+ + N-5-phosphoribosyl-anthranilate in the cytosol. N-(5-Phospho-D-ribosyl)anthranilate:pyrophosphate phosphoribosyl-transferase (EC 2.4.2.18), encoded by trpD. KEGG R01073.
- N-5-phosphoribosyl-anthranilate <=> 1-(2-carboxyphenylamino)-1-deoxyribulose 5-phosphate in the cytosol. N-(5-Phospho-beta-D-ribosyl)anthranilate ketol-isomerase (EC 5.3.1.24), encoded by ARCVE_RS10120. KEGG R03509.
- H+ + 1-(2-carboxyphenylamino)-1-deoxyribulose 5-phosphate => H2O + CO2 + Indoleglycerol phosphate in the cytosol. 1-(2-Carboxyphenylamino)-1-deoxy-D-ribulose-5-phosphate carboxy-lyase(cyclizing) (EC 4.1.1.48), encoded by trpC. KEGG R03508.
- Indoleglycerol phosphate <=> Glyceraldehyde3-phosphate + indol in the cytosol. (1S,2R)-1-C-(indol-3-yl)glycerol 3-phosphate D-glyceraldehyde-3-phosphate-lyase (EC 4.1.2.8, 4.2.1.20), encoded by trpA and trpB. KEGG R02340.
- L-Serine + indol => H2O + L-Tryptophan in the cytosol. L-serine hydro-lyase (adding indole; L-tryptophan-forming) (EC 4.2.1.122, 4.2.1.20), encoded by trpA and trpB. KEGG R00674.
- NH3 + Chorismate => H2O + Pyruvate + H+ + Anthranilate in the cytosol. chorismate pyruvate-lyase (amino-accepting; anthranilate-forming) (EC 4.1.3.27), encoded by ARCVE_RS10130 and ARCVE_RS10125. KEGG R00985.
- Chorismate => Prephenate in the cytosol. Chorismate pyruvatemutase (EC 5.4.99.5), no gene assigned. KEGG R01715.
- H+ + Prephenate => H2O + CO2 + Phenylpyruvate in the cytosol. prephenate hydro-lyase (decarboxylating; phenylpyruvate-forming) (EC 4.2.1.51, 4.2.1.91), encoded by pheA. KEGG R01373.
- Oxaloacetate + Pretyrosine <=> L-Aspartate + Prephenate in the cytosol. L-arogenate:2-oxoglutarate aminotransferase (EC 2.6.1.57, 2.6.1.78), encoded by ARCVE_RS01415 or hisC. KEGG R01731.
- NADP + Prephenate => NADPH + CO2 + p-hydroxyphenylpyruvate in the cytosol. Prephenate:NADP+ oxidoreductase(decarboxylating) (EC 1.3.1.13), no gene assigned. KEGG R01730.
- NADP + Shikimate <=> NADPH + H+ + 3-Dehydroshikimate in the cytosol. Shikimate:NADP+ 3-oxidoreductase (EC 1.1.1.25, 1.1.1.282), encoded by aroE. KEGG R02413.
- H2O + Phosphoenolpyruvate + D-Erythrose4-phosphate => Phosphate + DAHP in the cytosol. Phosphoenolpyruvate:D-erythrose-4-phosphate C-(1-carboxyvinyl)transferase (phosphate hydrolysing, 2-carboxy-2-oxoethyl-forming) (EC 2.5.1.54, 4.1.2.15), no gene assigned. KEGG R01826.
- DAHP => Phosphate + 5-Dehydroquinate in the cytosol. 2-Dehydro-3-deoxy-D-arabino-heptonate 7-phosphate phosphate-lyase (cyclyzing) (EC 4.2.3.4), encoded by ARCVE_RS02140. KEGG R03083.
- 5-Dehydroquinate => H2O + 3-Dehydroshikimate in the cytosol. 3-Dehydroquinate hydro-lyase (EC 4.2.1.10), encoded by aroD. KEGG R03084.

Genes: trpA, trpB, ARCVE_RS09615, ARCVE_RS02140, ARCVE_RS10130, ARCVE_RS10125, aroE, pheA, aroC, ARCVE_RS01415, hisC, ARCVE_RS10120, trpD, aroA, aroD, trpC